A KEGG organism pathway
Organism: Variovorax boronicumulans (Prokaryotes > Bacteria > Betaproteobacteria > Variovorax)
The steps and any description are KEGG's general ones. This genome's genes are matched to them by orthology.

Reaction sequence 1:
Step 1: Malonyl-[acyl-carrier protein] => Malonyl-[acp] methyl ester. S-Adenosyl-L-methionine + Malonyl-[acyl-carrier protein] <=> S-Adenosyl-L-homocysteine + Malonyl-[acp] methyl ester (R09543, EC 2.1.1.197). Catalysed by malonyl-CoA O-methyltransferase: CKY39_27620.
Step 2: Malonyl-[acp] methyl ester => 3-Ketoglutaryl-[acp] methyl ester. Malonyl-[acp] methyl ester + Malonyl-[acyl-carrier protein] <=> 3-Ketoglutaryl-[acp] methyl ester + CO2 + Acyl-carrier protein (R10115, EC 2.3.1.179, 2.3.1.41). Catalysed by 3-oxoacyl-[acyl-carrier-protein] synthase I: CKY39_01575, CKY39_09175, CKY39_13465; 3-oxoacyl-[acyl-carrier-protein] synthase II: CKY39_00160, CKY39_12855, fabF (CKY39_25810).
Step 3: 3-Ketoglutaryl-[acp] methyl ester => 3-Hydroxyglutaryl-[acp] methyl ester. 3-Ketoglutaryl-[acp] methyl ester + NADPH + H+ <=> 3-Hydroxyglutaryl-[acp] methyl ester + NADP+ (R10116, EC 1.1.1.100). Catalysed by 3-oxoacyl-[acyl-carrier protein] reductase: CKY39_02170, CKY39_02540, CKY39_06790, CKY39_07540, CKY39_10875, CKY39_11790, CKY39_13600, CKY39_17680, CKY39_22210, CKY39_23370, CKY39_25010, CKY39_25065, CKY39_31160.
Step 4: 3-Hydroxyglutaryl-[acp] methyl ester => Enoylglutaryl-[acp] methyl ester. 3-Hydroxyglutaryl-[acp] methyl ester <=> Enoylglutaryl-[acp] methyl ester + H2O (R10117, EC 4.2.1.59). Catalysed by 3-hydroxyacyl-[acyl-carrier-protein] dehydratase: fabZ (CKY39_16415).
Step 5: Enoylglutaryl-[acp] methyl ester => Glutaryl-[acp] methyl ester. Enoylglutaryl-[acp] methyl ester + NADPH + H+ <=> Glutaryl-[acp] methyl ester + NADP+ (R10118, EC 1.3.1.10). Catalysed by enoyl-[acyl-carrier protein] reductase I: CKY39_18025.
Step 6: Glutaryl-[acp] methyl ester => 3-Ketopimeloyl-[acp] methyl ester. Glutaryl-[acp] methyl ester + Malonyl-[acyl-carrier protein] <=> 3-Ketopimeloyl-[acp] methyl ester + CO2 + Acyl-carrier protein (R10119, EC 2.3.1.179, 2.3.1.41). Catalysed by 3-oxoacyl-[acyl-carrier-protein] synthase I: CKY39_01575, CKY39_09175, CKY39_13465; 3-oxoacyl-[acyl-carrier-protein] synthase II: CKY39_00160, CKY39_12855, fabF.
Step 7: 3-Ketopimeloyl-[acp] methyl ester => 3-Hydroxypimeloyl-[acp] methyl ester. 3-Ketopimeloyl-[acp] methyl ester + NADPH + H+ <=> 3-Hydroxypimeloyl-[acp] methyl ester + NADP+ (R10120, EC 1.1.1.100). Catalysed by 3-oxoacyl-[acyl-carrier protein] reductase: CKY39_02170, CKY39_02540, CKY39_06790, CKY39_07540, CKY39_10875, CKY39_11790, CKY39_13600, CKY39_17680, CKY39_22210, CKY39_23370, CKY39_25010, CKY39_25065, CKY39_31160.
Step 8: 3-Hydroxypimeloyl-[acp] methyl ester => Enoylpimeloyl-[acp] methyl ester. 3-Hydroxypimeloyl-[acp] methyl ester <=> Enoylpimeloyl-[acp] methyl ester + H2O (R10121, EC 4.2.1.59). Catalysed by 3-hydroxyacyl-[acyl-carrier-protein] dehydratase: fabZ.
Step 9: Enoylpimeloyl-[acp] methyl ester => Pimeloyl-[acyl-carrier protein] methyl ester. Enoylpimeloyl-[acp] methyl ester + NADPH + H+ <=> Pimeloyl-[acyl-carrier protein] methyl ester + NADP+ (R10122, EC 1.3.1.10). Catalysed by enoyl-[acyl-carrier protein] reductase I: CKY39_18025.
Step 10: Pimeloyl-[acyl-carrier protein] methyl ester => Pimeloyl-[acyl-carrier protein]. Pimeloyl-[acyl-carrier protein] methyl ester + H2O <=> Pimeloyl-[acyl-carrier protein] + Methanol (R09725, EC 3.1.1.85). Catalysed by pimeloyl-[acyl-carrier protein] methyl ester esterase: CKY39_17785.

Reaction sequence 2 (genes listed for only part of it):
Step 1: Pimeloyl-[acyl-carrier protein] => 8-Amino-7-oxononanoate. Pimeloyl-[acyl-carrier protein] + L-Alanine <=> 8-Amino-7-oxononanoate + Acyl-carrier protein + CO2 (R10124, EC 2.3.1.47). Catalysed by 8-amino-7-oxononanoate synthase: bioF (CKY39_16800).
Step 2: New starting compound: Pimeloyl-CoA => 8-Amino-7-oxononanoate. Pimeloyl-CoA + L-Alanine <=> 8-Amino-7-oxononanoate + CoA + CO2 (R03210, EC 2.3.1.47). Catalysed by 8-amino-7-oxononanoate synthase: bioF.
Step 3: 8-Amino-7-oxononanoate => 7,8-Diaminononanoate. S-Adenosyl-L-methionine + 8-Amino-7-oxononanoate <=> S-Adenosyl-4-methylthio-2-oxobutanoate + 7,8-Diaminononanoate (R03231, EC 2.6.1.62). Catalysed by adenosylmethionine---8-amino-7-oxononanoate aminotransferase: CKY39_16795.
Step 4: 7,8-Diaminononanoate => Dethiobiotin. ATP + 7,8-Diaminononanoate + CO2 <=> ADP + Orthophosphate + Dethiobiotin (R03182, EC 6.3.3.3). Catalysed by dethiobiotin synthetase: bioD (CKY39_16805).
Step 5: Dethiobiotin => Biotin. Reaction R01078. No gene is listed for this step.

Further reactions:
  8-Amino-7-(carboxyamino)nonanoate => Dethiobiotin. 8-Amino-7-(carboxyamino)nonanoate + ATP <=> Dethiobiotin + ADP + Orthophosphate (R12934, EC 6.3.3.3). Catalysed by dethiobiotin synthetase: bioD.
  Biotin => Biotinyl-5'-AMP. ATP + Biotin <=> Diphosphate + Biotinyl-5'-AMP (R01074, EC 6.3.4.15). Catalysed by BirA family transcriptional regulator, biotin operon repressor / biotin---[acetyl-CoA-carboxylase] ligase: CKY39_32555.
  Biotinyl-5'-AMP => Holo-[carboxylase]. Biotinyl-5'-AMP + Apo-[carboxylase] <=> AMP + Holo-[carboxylase] (R05145, EC 6.3.4.15). Catalysed by BirA family transcriptional regulator, biotin operon repressor / biotin---[acetyl-CoA-carboxylase] ligase: CKY39_32555.

This pathway is Biotin metabolism - Variovorax boronicumulans.
KEGG pathway vbo00780
Class: Metabolism > Metabolism of cofactors and vitamins

Biotin (vitamin H or vitamin B7) is the essential cofactor of biotin-dependent carboxylases, such as pyruvate carboxylase and acetyl-CoA carboxylase. Mammals cannot synthesize biotin, while in bacteria, fungi, and plants it is synthesized from pimelate thioester through different pathways. In E. coli and many organisms, pimelate thioester is derived from malonyl-ACP. The pathway starts with the methylation to malonyl-ACP methyl ester, followed by the fatty acid chain elongation cycle to form pimeloyl-ACP methyl ester, which is then demethylated to form pimeloyl-ACP. Pimeloyl-ACP is converted to biotin through the final four steps in the biotin bicyclic ring assembly, which are conserved among biotin-producing organisms. In B. subtilis, biotin is derived from pimeloyl-ACP formed by oxidative cleavage of long-chain acyl-ACPs. Some bacteria synthesize biotin from pimeloyl-CoA derived from pimelate. Biotin is covalently attached to biotin-dependent carboxylase by biotin protein ligase, also known as holocarboxylase synthase in mammals, to form an active holocarboxylase. After degradation of the biotinylated carboxylase into biocytin, it is further degraded by biotinidase to release free biotin, which is recycled in holocarboxylase synthesis. Biotin is catabolized by beta-oxidation of the valeric acid side chain or oxidation of sulfur in the heterocyclic ring.

Modules complete in this genome:
  Pimeloyl-ACP biosynthesis, BioC-BioH pathway, malonyl-ACP => pimeloyl-ACP (M00572)
